D-alanine biosynthesis in Eremococcus coleocola ACS-139-V-Col8

Class: Amino-acid biosynthesis. Proteins placed by automatic annotation (unreviewed entries).

Sub-pathway: D-alanine from L-alanine
Step 1 of 1: alanine racemase (EC 5.1.1.1). Genes: alr (HMPREF9257_0667, E4KQV7)
  L-alanine = D-alanine [RHEA:20249]
